anthranilate degradation II (aerobic)

Organism: Ruegeria pomeroyi DSS-3
Source: RPOM246200Cyc 24.0 (computationally predicted pathway/genome database)

Steps:
1. anthranilate + coenzyme A + ATP => anthraniloyl-CoA + AMP + diphosphate (EC 6.2.1.32; AMINOBENZCOALIG-RXN)
   enzyme: 2-aminobenzoate-CoA ligase, encoded by SPO_RS21865
2. anthraniloyl-CoA + dioxygen + 2 NAD(P)H + 2 H+ => 2-amino-5-oxocyclohex-1-enecarboxyl-CoA + H2O + 2 NAD(P)+ (EC 1.14.13.40; ANTHRANILOYL-COA-MONOOXYGENASE-RXN)
   enzyme: salicylyl-CoA 5-hydroxylase, encoded by SPO_RS21895

Genes (2): SPO_RS21865, SPO_RS21895

Identifier: PWY-6077
Synonyms: 2-aminobenzoate degradation (aerobic)
Pathway class: 2-Aminobenzoate Degradation
Evidence: computational
